AGORA2 Paeniclostridium sordellii R27882: Pentose phosphate pathway
Organism: Paeniclostridium sordellii R27882
14 reactions and 15 genes.
Reactions are grouped by the subsystem they have in other AGORA2 strains.

1. Deoxyribokinase (DRBK), EC 2.7.1.15
   ATP + 2-deoxy-D-ribose => 2-deoxy-D-ribose 5-phosphate(2-) + ADP + H+  (cytoplasm)
   Genes: Paeniclostridium_sordellii_R27882__.RAST.CDS.1416 or Paeniclostridium_sordellii_R27882__.RAST.CDS.1715
   Rhea 30874; KEGG R02750; MetaNetX MNXR97781

2. 2-Deoxy-D-ribose-5-phosphate acetaldehyde-lyase (DRPAr), EC 4.1.2.4
   2-deoxy-D-ribose 5-phosphate(2-) <=> Acetaldehyde + Glyceraldehyde 3-phosphate  (cytoplasm)
   Genes: Paeniclostridium_sordellii_R27882__.RAST.CDS.1772 or Paeniclostridium_sordellii_R27882__.RAST.CDS.2149
   MetaNetX MNXR50871

3. 2-dehydro-3-deoxy-D-gluconate-6-phosphate (EDA_R), EC 4.1.2.14
   2-Dehydro-3-deoxy-D-gluconate 6-phosphate <=> Glyceraldehyde 3-phosphate + Pyruvate  (cytoplasm)
   Genes: Paeniclostridium_sordellii_R27882__.RAST.CDS.1506 and Paeniclostridium_sordellii_R27882__.RAST.CDS.1506
   MetaNetX MNXR55318

4. Transaldolase (TALA), EC 2.2.1.2
   Glyceraldehyde 3-phosphate + Sedoheptulose 7-phosphate <=> D-Erythrose 4-phosphate + D-Fructose 6-phosphate  (cytoplasm)
   Genes: Paeniclostridium_sordellii_R27882__.RAST.CDS.1769 or Paeniclostridium_sordellii_R27882__.RAST.CDS.3452
   KEGG R01827; MetaNetX MNXR104715

5. Sedoheptulose 1,7-bisphosphate D-glyceraldehyde-3-phosphate-lyase (FBA3), EC 4.1.2.13
   Sedoheptulose 1,7-bisphosphate <=> Dihydroxyacetone phosphate + D-Erythrose 4-phosphate  (cytoplasm)
   Genes: Paeniclostridium_sordellii_R27882__.RAST.CDS.3037
   MetaNetX MNXR2186

6. Transketolase (TKT2), EC 2.2.1.1
   D-Erythrose 4-phosphate + D-xylulose 5-phosphate(2-) <=> D-Fructose 6-phosphate + Glyceraldehyde 3-phosphate  (cytoplasm)
   Genes: Paeniclostridium_sordellii_R27882__.RAST.CDS.3481 or Paeniclostridium_sordellii_R27882__.RAST.CDS.3480
   KEGG R01830; MetaNetX MNXR104869

7. Transketolase (TKT1), EC 2.2.1.1
   alpha-D-Ribose 5-phosphate + D-xylulose 5-phosphate(2-) <=> Glyceraldehyde 3-phosphate + Sedoheptulose 7-phosphate  (cytoplasm)
   Genes: Paeniclostridium_sordellii_R27882__.RAST.CDS.3481 or Paeniclostridium_sordellii_R27882__.RAST.CDS.3480
   MetaNetX MNXR104868

8. ATPSedoheptulose 7-phosphate 1-phosphotransferase (PFK_3), EC 2.7.1.11
   ATP + Sedoheptulose 7-phosphate => ADP + H+ + Sedoheptulose 1,7-bisphosphate  (cytoplasm)
   Genes: Paeniclostridium_sordellii_R27882__.RAST.CDS.2938
   MetaNetX MNXR4174

9. 2-Deoxy-D-Ribose 1-Phosphate 1, 5-Phosphomutase Ec:5.4.2.7 (r0570)
   2-Deoxy-D-ribose 1-phosphate <=> 2-deoxy-D-ribose 5-phosphate(2-)  (cytoplasm)
   Genes: Paeniclostridium_sordellii_R27882__.RAST.CDS.2275
   MetaNetX MNXR4396

10. Phosphopentomutase (PPM), EC 5.4.2.-, 5.4.2.2, 5.4.2.7
   alpha-D-Ribose 1-phosphate <=> alpha-D-Ribose 5-phosphate  (cytoplasm)
   Genes: Paeniclostridium_sordellii_R27882__.RAST.CDS.2275
   MetaNetX MNXR103115

11. Phosphoribosylpyrophosphate Synthetase (PRPPS), EC 2.7.6.1
   ATP + alpha-D-Ribose 5-phosphate <=> AMP + H+ + 5-Phospho-alpha-D-ribose 1-diphosphate  (cytoplasm)
   Genes: Paeniclostridium_sordellii_R27882__.RAST.CDS.3424
   MetaNetX MNXR103215

12. Ribose-5-Phosphate Isomerase (RPI), EC 5.3.1.6
   alpha-D-Ribose 5-phosphate <=> D-ribulose 5-phosphate(2-)  (cytoplasm)
   Genes: Paeniclostridium_sordellii_R27882__.RAST.CDS.3462
   MetaNetX MNXR104084

13. Ribulose 5-Phosphate 3-Epimerase (RPE), EC 5.1.3.1
   D-ribulose 5-phosphate(2-) <=> D-xylulose 5-phosphate(2-)  (cytoplasm)
   Genes: Paeniclostridium_sordellii_R27882__.RAST.CDS.2223
   KEGG R01529; MetaNetX MNXR104083

14. Ribokinase (RBK), EC 2.7.1.15
   ATP + D-ribose => ADP + H+ + alpha-D-Ribose 5-phosphate  (cytoplasm)
   Genes: Paeniclostridium_sordellii_R27882__.RAST.CDS.1715 or Paeniclostridium_sordellii_R27882__.RAST.CDS.1416
   MetaNetX MNXR103431

Genes: Paeniclostridium_sordellii_R27882__.RAST.CDS.1416, Paeniclostridium_sordellii_R27882__.RAST.CDS.1715, Paeniclostridium_sordellii_R27882__.RAST.CDS.1772, Paeniclostridium_sordellii_R27882__.RAST.CDS.2149, Paeniclostridium_sordellii_R27882__.RAST.CDS.1506, Paeniclostridium_sordellii_R27882__.RAST.CDS.3037, Paeniclostridium_sordellii_R27882__.RAST.CDS.2938, Paeniclostridium_sordellii_R27882__.RAST.CDS.2275, Paeniclostridium_sordellii_R27882__.RAST.CDS.3424, Paeniclostridium_sordellii_R27882__.RAST.CDS.2223, Paeniclostridium_sordellii_R27882__.RAST.CDS.3462, Paeniclostridium_sordellii_R27882__.RAST.CDS.1769, Paeniclostridium_sordellii_R27882__.RAST.CDS.3452, Paeniclostridium_sordellii_R27882__.RAST.CDS.3481, Paeniclostridium_sordellii_R27882__.RAST.CDS.3480